Pathway: Alanine, aspartate and glutamate metabolism - Aeropyrum camini
KEGG pathway acj00250
Organism: Aeropyrum camini (Prokaryotes > Archaea > Thermoproteota > Aeropyrum)
Projected from a reference pathway through KEGG orthologs, so not all of it need apply to this organism.
Only part of this genome's gene assignments is listed here.
Class: Metabolism > Amino acid metabolism

Reactions
- 4-Aminobutanoate <=> Succinate semialdehyde. 4-Aminobutanoate + 2-Oxoglutarate <=> Succinate semialdehyde + L-Glutamate (R01648, EC 2.6.1.19). Catalysed by 4-aminobutyrate aminotransferase: ACAM_0333.
- L-Glutamate <=> Ammonia + 2-Oxoglutarate. L-Glutamate + NAD+ + H2O <=> 2-Oxoglutarate + Ammonia + NADH + H+ (R00243, EC 1.4.1.3). Catalysed by glutamate dehydrogenase (NAD(P)+): ACAM_0875.
- L-Glutamate <=> Ammonia + 2-Oxoglutarate. L-Glutamate + NADP+ + H2O <=> 2-Oxoglutarate + Ammonia + NADPH + H+ (R00248, EC 1.4.1.13, 1.4.1.3). Catalysed by glutamate dehydrogenase (NAD(P)+): ACAM_0875; glutamate synthase (NADPH) small chain: ACAM_0611.
- L-Glutamine + 2-Oxoglutarate => L-Glutamate. 2 L-Glutamate + NADP+ <=> L-Glutamine + 2-Oxoglutarate + NADPH + H+ (R00114, EC 1.4.1.13). Catalysed by glutamate synthase (NADPH) small chain: ACAM_0611.
- L-Glutamate => L-Glutamine. ATP + L-Glutamate + Ammonia <=> ADP + Orthophosphate + L-Glutamine (R00253, EC 6.3.1.2). Catalysed by glutamine synthetase: glnA (ACAM_1340).
- L-Glutamine => D-Glucosamine 6-phosphate. L-Glutamine + D-Fructose 6-phosphate <=> L-Glutamate + D-Glucosamine 6-phosphate (R00768, EC 2.6.1.16). Catalysed by glutamine---fructose-6-phosphate transaminase (isomerizing): glmS (ACAM_0763).
- (S)-1-Pyrroline-5-carboxylate <=> L-Glutamate. (S)-1-Pyrroline-5-carboxylate + NAD+ + 2 H2O <=> L-Glutamate + NADH + H+ (R00707, EC 1.2.1.88). Catalysed by 1-pyrroline-5-carboxylate dehydrogenase: ACAM_0568.
- (S)-1-Pyrroline-5-carboxylate <=> L-Glutamate. (S)-1-Pyrroline-5-carboxylate + NADP+ + 2 H2O <=> L-Glutamate + NADPH + H+ (R00708, EC 1.2.1.88). Catalysed by 1-pyrroline-5-carboxylate dehydrogenase: ACAM_0568.
- L-Aspartate <=> Oxaloacetate. L-Aspartate + 2-Oxoglutarate <=> Oxaloacetate + L-Glutamate (R00355, EC 2.6.1.1). Catalysed by aspartate aminotransferase: aspC (ACAM_0499), aspC (ACAM_1406).
- L-Aspartate => N-Carbamoyl-L-aspartate. Carbamoyl phosphate + L-Aspartate <=> Orthophosphate + N-Carbamoyl-L-aspartate (R01397, EC 2.1.3.2). Catalysed by aspartate carbamoyltransferase catalytic subunit: pyrB (ACAM_1043); aspartate carbamoyltransferase regulatory subunit: pyrI (ACAM_1042).
